AGORA2 Campylobacter ureolyticus UMB0112, a genome-scale metabolic model of Campylobacter ureolyticus UMB0112: subsystems with one or two reactions

1. arabinose-5-phosphate isomerase, EC 5.3.1.13
   D-ribulose 5-phosphate(2-) <=> D-Arabinose 5-phosphate  (cytosol)
   Genes: CYJ41_RS04680
Subsystem: Pentose and glucuronate interconversions

1. Acetyl Coenzyme A Acp Transacylase, EC 2.3.1.38
   acyl carrier protein + Acetyl-CoA <=> Acetyl-ACP + CoA  (cytosol)
   Genes: CYJ41_RS05235 and CYJ41_RS05220
2. Malonyl Coenzyme A-Acp Transacylase, EC 2.3.1.85
   acyl carrier protein + Malonyl-CoA <=> CoA + Malonyl-[acyl-carrier protein]  (cytosol)
   Genes: CYJ41_RS06885
Subsystem: Fatty acid oxidation

1. D-alanine transaminase, EC 2.6.1.21
   2-Oxoglutarate + D-alanine <=> D-Glutamate + Pyruvate  (cytosol)
   Genes: CYJ41_RS07275
2. Glutamine Synthetase, EC 6.3.1.2
   ATP + L-glutamate + Ammonium => ADP + L-glutamine + H+ + phosphate  (cytosol)
   Genes: CYJ41_RS00675
Subsystem: Glutamate metabolism

1. Alanyl Aminopeptidase (Cys-Gly), EC 3.4.11.1, 3.4.11.2, 3.4.11.23, 3.4.13.-, 3.4.13.18
   L-cysteinylglycine + H2O => L-cysteine + Glycine  (cytosol)
   Genes: CYJ41_RS05055 or CYJ41_RS01090 or CYJ41_RS00190 or CYJ41_RS01245 or CYJ41_RS03150
2. Gamma-glutamyltransferase, EC 2.3.2.2
   L-cysteinylglycine + L-glutamate => Reduced glutathione + H2O  (cytosol)
Subsystem: Glutathione metabolism

1. Aspartate 1-Decarboxylase, EC 4.1.1.11, 4.1.1.15
   L-aspartate + H+ => beta-alanine + CO2  (cytosol)
   Genes: CYJ41_RS05110
Subsystem: Beta-alanine metabolism

1. Acylamide aminohydrolase, EC 3.5.1.4
   Benzamide + H2O => benzoate + Ammonium  (cytosol)
   Genes: CYJ41_RS01370
Subsystem: Aminobenzoate degradation

1. Benzamide diffusion extracellular to periplasm
   Benzamide [extracellular space] <=> Benzamide [periplasm]
Subsystem: Transport, extracellular

1. D-Fructose 1-Phosphate D-Glyceraldehyde-3-Phosphate-Lyase, EC 4.1.2.13
   D-Fructose 1-phosphate <=> Dihydroxyacetone phosphate + D-Glyceraldehyde  (cytosol)
   Genes: CYJ41_RS01265
2. Phosphomannomutase, EC 5.4.2.8
   D-Mannose 1-phosphate <=> D-Mannose 6-phosphate  (cytosol)
   Genes: CYJ41_RS02135
Subsystem: Fructose and mannose metabolism

1. Glucose-1-Phosphate Thymidylyltransferase, EC 2.7.7.24
   dTTP + D-Glucose 1-phosphate + H+ => dTDP-glucose(2-) + Diphosphate  (cytosol)
2. DTDPglucose 4, 6-Dehydratase, EC 4.2.1.46
   dTDP-glucose(2-) => dTDP-4-dehydro-6-deoxy-alpha-D-glucose(2-) + H2O  (cytosol)
Subsystem: Nucleotide sugar metabolism

1. UTP-Glucose-1-Phosphate Uridylyltransferase, EC 2.7.7.9
   D-Glucose 1-phosphate + H+ + UTP <=> Diphosphate + UDPglucose  (cytosol)
   Genes: CYJ41_RS01310
2. UDPglucose 4-Epimerase, EC 5.1.3.2
   UDPglucose <=> UDP-D-galactose(2-)  (cytosol)
   Genes: CYJ41_RS03720
Subsystem: Galactose metabolism

1. glutamyl-tRNA reductase, EC 1.2.1.70
   L-Glutamyl-tRNA(Glu) + H+ + NADPH => L-Glutamate 1-semialdehyde + NADP+ + tRNA (Glu)  (cytosol)
   Genes: CYJ41_RS06505
2. Glutamyl-tRNA synthetase, EC 6.1.1.17
   ATP + L-glutamate + tRNA (Glu) => AMP + L-Glutamyl-tRNA(Glu) + Diphosphate  (cytosol)
   Genes: CYJ41_RS05530
Subsystem: tRNA Charging

1. Carboxylic Acid Dissociation, EC 4.2.1.1
   CO2 + H2O <=> H+ + Bicarbonate  (cytosol)
   Genes: CYJ41_RS04220
Subsystem: Miscellaneous

1. 5-Nucleotidase (dUMP), EC 3.1.3.5, 3.1.3.89
   dUMP + H2O => Deoxyuridine + phosphate  (cytosol)
   Genes: CYJ41_RS07515
Subsystem: Pyrimidine catabolism

1. Phosphoglycolate Phosphatase, EC 3.1.3.18
   2-phosphonatoglycolate(3-) + H2O => glycolate + phosphate  (cytosol)
   Genes: CYJ41_RS06685
2. L(+)-tartrate dehydratase, EC 4.2.1.32
   L-tartrate => H2O + Oxaloacetate  (cytosol)
   Genes: CYJ41_RS02935 or CYJ41_RS02940
Subsystem: Glyoxylate and dicarboxylate metabolism

1. Inorganic Diphosphatase, EC 3.6.1.1
   H2O + Diphosphate => H+ + 2 phosphate  (cytosol)
   Genes: CYJ41_RS06245
Subsystem: Oxidative phosphorylation

1. NADPH protein-disulfide oxidoreductase
   NADP+ + Protein dithiol <=> H+ + NADPH + Protein disulfide  (cytosol)
   Genes: CYJ41_RS07030
Subsystem: Others

1. Selenophosphate Synthase, EC 2.7.9.3
   ATP + H2O + Selenide => AMP + phosphate + Selenophosphate  (cytosol)
   Genes: CYJ41_RS02955
Subsystem: Selenoamino acid metabolism

1. Superoxide Dismutase, EC 1.15.1.1
   2 H+ + 2 superoxide => Hydrogen peroxide + O2  (cytosol)
   Genes: CYJ41_RS04210 or CYJ41_RS04380
2. hydrogen peroxide reductase (thioredoxin), EC 1.11.1.7
   Hydrogen peroxide + Reduced thioredoxin => 2 H2O + Oxidized thioredoxin  (cytosol)
   Genes: CYJ41_RS07675
Subsystem: ROS detoxification

1. Thioredoxin reductase (EC 1.8.1.9)
   H+ + NADPH + Oxidized thioredoxin <=> NADP+ + Reduced thioredoxin  (cytosol)
   Genes: CYJ41_RS07680 or CYJ41_RS02370
Subsystem: Sulfur metabolism